Pyruvate fermentation in Lachnospira pectinoschiza

Class: Fermentation. Proteins placed by automatic annotation (unreviewed entries).

Sub-pathway: formate from pyruvate
Step 1 of 1: formate C-acetyltransferase (EC 2.3.1.54). Genes: SAMN05216544_1401 (A0A1G9WZ57)
  formate + acetyl-CoA = pyruvate + CoA [RHEA:11844]
